Target: Psmb7
Organism: Mus musculus (translated from human by orthology)
Identifier: P70195
Protein name: Proteasome subunit beta type-7

Regulation collected from pathway and interaction resources:
- Plk1 (Serine/threonine-protein kinase PLK1) acts on Psmb7 [HPRD, PhosphoPoint, SPIKE; PMID 11205743, 16189514]
- Signalling regulators without a cited paper, each inhibits Psmb7: Snca [Wang]
- Ar (Androgen receptor) regulates transcription of Psmb7 [HTRIdb; PMID 20610535]
- Binding partners, no direction known: Emg1 [HPRD, SPIKE; PMID 16169070, 17145710]; Pomp [HINT, HPRD, IntAct, Lit-BM-17, SPIKE, Wang; PMID 14733938, 17948026, 33961781, 35271311, 38600324, 26186194]; Psma1 [HINT, Macrophage, Wang; PMID 25599644, 29568061, 33961781, 9419215]; Psma2 [HINT, Macrophage, SPIKE, Wang; PMID 12376572, 15887188, 25599644, 26133119, 27342858, 27428775, 27493187, 27791164, 28292943, 28541292, 29636472, 30479383, 31292253, 31473102, 32134919, 32783951, 33961781, 34548400, 34702852, 34711951, 35264557, 35271311, 35477760, 35858375, 38097652, 38600324, 9419215, 17145710]; Psma3 [Macrophage, Wang; PMID 9419215]; Psma4 [HINT, Macrophage, Wang; PMID 20723761, 33961781, 35271311, 38600324, 9419215]; Psma5 [HINT, Macrophage, Wang; PMID 33961781, 35271311, 9419215]; Psma7 [HINT, Macrophage, SPIKE, Wang; PMID 33961781, 35271311, 38600324, 9419215, 15987638]; Psma8 [HINT, Lit-BM-17, Wang; PMID 17948026, 33961781, 26186194]; Psmb1 [HINT, HPRD, IntAct, Lit-BM-17, Macrophage, SPIKE, Wang; PMID 14733938, 17948026, 20723761, 25599644, 26133119, 27342858, 27428775, 27493187, 27791164, 28292943, 28541292, 29636472, 30479383, 31292253, 31473102, 32134919, 32783951, 33961781, 34548400, 34702852, 35271311, 35477760, 35858375, 38097652, 38600324, 26186194, 9419215, 17145710]; Psmb10 [Macrophage, Wang; PMID 9419215]; Psmb2 [HINT, Macrophage, Wang; PMID 20723761, 33961781, 35858375, 38600324, 9419215]; Psmb3 [HINT, HPRD, IntAct, Lit-BM-17, Macrophage, SPIKE, Wang; PMID 14733938, 17948026, 25599644, 26133119, 27342858, 27428775, 27493187, 27791164, 28292943, 28541292, 29636472, 30479383, 31292253, 31473102, 32134919, 32783951, 33961781, 34548400, 34702852, 34711951, 35264557, 35271311, 35477760, 35858375, 38097652, 38600324, 26186194, 9419215, 17145710]; Psmb4 [HINT, IntAct, Lit-BM-17, Macrophage, SPIKE, Wang; PMID 17948026, 25599644, 26133119, 27342858, 27428775, 27493187, 27791164, 28541292, 29636472, 30479383, 31292253, 31473102, 32134919, 32783951, 33961781, 34548400, 34702852, 35477760, 35858375, 38097652, 38600324, 26186194, 9419215]; Psmb5 [HINT, HPRD, IntAct, Lit-BM-17, Macrophage, SPIKE, Wang; PMID 14733938, 17948026, 20723761, 25599644, 32134919, 33961781, 38600324, 26186194, 9419215, 17145710]; Psmb6 [HINT, HPRD, IntAct, Lit-BM-17, Macrophage, SPIKE, Wang; PMID 14733938, 17948026, 25599644, 26133119, 27342858, 27428775, 27493187, 27791164, 28292943, 28541292, 29636472, 30479383, 31292253, 31473102, 32134919, 32783951, 33961781, 34548400, 34702852, 34711951, 35264557, 35477760, 35858375, 38097652, 38600324, 11745344, 26186194, 9419215, 17145710]; Psmb7 [HINT, HPRD, Lit-BM-17; PMID 14733938, 17948026]; Psmb8 [HINT, Lit-BM-17, Macrophage, SPIKE, Wang; PMID 14733938, 17948026, 20723761, 33961781, 16423992, 9419215, 17145710]; Psmb9 [HINT, IntAct, Lit-BM-17, Macrophage, SPIKE, Wang; PMID 14733938, 17948026, 20723761, 30833792, 33961781, 16423992, 26186194, 9419215, 17145710]; Psmc1 [Macrophage, Wang; PMID 15653075, 9620878, 9741626]; Psmc2 [Macrophage, Wang; PMID 15653075, 9620878, 9741626]; Psmc3 [HINT, Macrophage, Wang; PMID 33961781, 35271311, 15653075, 9620878, 9741626]; Psmc4 [HINT, Macrophage, Wang; PMID 33961781, 35271311, 15653075, 9620878, 9741626]; Psmc5 [Macrophage, Wang; PMID 15653075, 9620878, 9741626]; Psmc6 [HINT, Macrophage, Wang; PMID 27342858, 35271311, 15653075, 9620878, 9741626]; Psmd1 [HINT, Macrophage, Wang; PMID 20723761, 35271311, 15653075, 9620878, 9741626]; Psmd11 [HINT, Macrophage, Wang; PMID 33961781, 35271311, 15653075, 9620878, 9741626]; Psmd13 [Macrophage, Wang; PMID 15653075, 9620878, 9741626]; Psmd2 [Macrophage, Wang; PMID 15653075, 9620878, 9741626]; Psmd3 [Macrophage, Wang; PMID 15653075, 9620878, 9741626]
- Binding partners, no direction known: Psmd4 [HINT, Macrophage, SPIKE, Wang; PMID 16990800, 35271311, 15653075, 9620878, 9741626]; Psmd5 [Macrophage, Wang; PMID 15653075, 9620878, 9741626]; Psmd6 [HINT, IntAct, Macrophage, SPIKE, Wang; PMID 17353931, 33961781, 35271311, 15653075, 9620878, 9741626, 17145710]; Psmd7 [Macrophage, Wang; PMID 15653075, 9620878, 9741626]; Psmd8 [Macrophage, Wang; PMID 15653075, 9620878, 9741626]; Psme1 [HINT, Macrophage, Wang; PMID 33961781, 35271311, 15653075]; Psme2 [Macrophage, Wang; PMID 15653075]; Psme3 [HINT, Wang; PMID 33961781, 35271311]; Psme4 [HINT, Wang; PMID 33961781, 35271311]; Uchl5 [HINT, Wang; PMID 18922472, 19490896, 35271311]